One subsystem of EMBL GEMs Desulfatiglans anilini DSM 4660, a genome-scale metabolic model of Desulfatiglans anilini DSM 4660: 24 reactions and 20 genes.
The model file names no subsystems; reactions are grouped by the subsystem or pathway that their identifiers have in BiGG, VMH, KEGG or MetaCyc, so a group may be only a fragment of its pathway.

1. Acetylornithine deacetylase, EC 3.5.1.16
   N2-Acetyl-L-ornithine + H2O -> Acetate + Ornithine  (cytosol)
   Genes: WP_028321219.1

2. Ornithine carbamoyltransferase, EC 2.1.3.3
   Carbamoyl phosphate + Ornithine <-> L-Citrulline + H+ + Phosphate  (cytosol)
   Genes: WP_035253011.1

3. Argininosuccinate synthase, EC 6.3.4.5
   L-Aspartate + ATP + L-Citrulline -> AMP + N(omega)-(L-Arginino)succinate + H+ + Diphosphate  (cytosol)
   Genes: WP_028320084.1

4. Argininosuccinate lyase, EC 4.3.2.1
   N(omega)-(L-Arginino)succinate <-> L-Arginine + Fumarate  (cytosol)
   Genes: WP_028320085.1

5. Ornithine Decarboxylase, EC 4.1.1.17
   H+ + Ornithine -> CO2 + Putrescine  (cytosol)

6. Spermidine synthase, EC 2.5.1.16
   S-Adenosylmethioninamine + Putrescine -> 5-Methylthioadenosine + H+ + Spermidine  (cytosol)
   Genes: WP_028319970.1 or WP_084516848.1

7. 5  methylthioadenosine phosphorylase, EC 2.4.2.28
   5-Methylthioadenosine + Phosphate -> Adenine + 5-Methylthio-5-deoxy-D-ribose 1-phosphate  (cytosol)

8. 5-methylthioribose-1-phosphate isomerase, EC 5.3.1.23
   5-Methylthio-5-deoxy-D-ribose 1-phosphate <-> 5-Methylthio-5-deoxy-D-ribulose 1-phosphate  (cytosol)
   Genes: WP_028320302.1

9. 5-Methylthio-5-deoxy-D-ribulose 1-phosphate dehydratase, EC 4.2.1.109
   5-Methylthio-5-deoxy-D-ribulose 1-phosphate -> H2O + 2,3-diketo-5-methylthio-1-phosphopentane  (cytosol)

10. 2 3 diketo 5 methylthio 1 phosphopentane degradation reaction
   3 H2O + 2,3-diketo-5-methylthio-1-phosphopentane -> Formate + 6 H+ + Phosphate + 2-keto-4-methylthiobutyrate  (cytosol)

11. 2-keto-4-methylthiobutyrate transamination, EC 2.6.1.5, 2.6.1.57
   L-Glutamate + 2-keto-4-methylthiobutyrate -> 2-Oxoglutarate + L-Methionine  (cytosol)
   Genes: WP_028321164.1

12. 4-aminobutyrate transaminase, EC 2.6.1.19
   4-Aminobutanoate + 2-Oxoglutarate -> L-Glutamate + Succinic semialdehyde  (cytosol)
   Genes: WP_028321057.1

13. N-acetylglutamate synthase, EC 2.3.1.1
   Acetyl-CoA + L-Glutamate -> N-Acetyl-L-glutamate + CoA + H+  (cytosol)
   Genes: WP_028320056.1

14. Acetylglutamate kinase, EC 2.7.2.8
   N-Acetyl-L-glutamate + ATP -> N-Acetyl-L-glutamyl 5-phosphate + ADP  (cytosol)
   Genes: WP_028320081.1

15. N-acetyl-g-glutamyl-phosphate reductase, EC 1.2.1.38
   N-Acetyl-L-glutamate 5-semialdehyde + NADP+ + Phosphate <-> N-Acetyl-L-glutamyl 5-phosphate + H+ + NADPH  (cytosol)
   Genes: WP_051184700.1

16. Acetylornithine transaminase, EC 2.6.1.11
   N2-Acetyl-L-ornithine + 2-Oxoglutarate <-> N-Acetyl-L-glutamate 5-semialdehyde + L-Glutamate  (cytosol)
   Genes: WP_035253180.1

17. N-acetylornithine deacetylase
   N-Acetyl-L-glutamate 5-semialdehyde + H2O -> Acetate + L-Glutamate 5-semialdehyde  (cytosol)
   Genes: WP_028321219.1

18. L-glutamate 5-semialdehyde dehydratase (spontaneous)
   L-Glutamate 5-semialdehyde -> 1-Pyrroline-5-carboxylate + H+ + H2O  (cytosol)
   Genes: none (spontaneous)

19. Pyrroline-5-carboxylate reductase, EC 1.5.1.2
   1-Pyrroline-5-carboxylate + 2 H+ + NADPH -> NADP+ + L-Proline  (cytosol)
   Genes: WP_028322298.1

20. Pyrroline-5-carboxylate reductase(nadh), EC 1.5.99.8
   1-Pyrroline-5-carboxylate + 2 H+ + NADH -> NAD+ + L-Proline  (cytosol)
   Genes: WP_028322298.1

21. Glutamate 5-kinase, EC 2.7.2.11
   ATP + L-Glutamate -> ADP + L-Glutamate 5-phosphate  (cytosol)
   Genes: WP_051184377.1

22. Glutamate-5-semialdehyde dehydrogenase, EC 1.2.1.41
   L-Glutamate 5-phosphate + H+ + NADPH -> L-Glutamate 5-semialdehyde + NADP+ + Phosphate  (cytosol)
   Genes: WP_028320041.1

23. Adenosylmethionine decarboxylase, EC 4.1.1.50
   S-Adenosyl-L-methionine + H+ -> S-Adenosylmethioninamine + CO2  (cytosol)
   Genes: WP_051184438.1

24. Carbamoyl-phosphate synthase (glutamine-hydrolysing), EC 6.3.5.5
   2 ATP + L-Glutamine + H2O + Bicarbonate -> 2 ADP + Carbamoyl phosphate + L-Glutamate + 2 H+ + Phosphate  (cytosol)
   Genes: (WP_028321325.1 and WP_028321758.1) or (WP_028321757.1 and WP_028321758.1)

Genes: WP_028321057.1, WP_028320081.1, WP_028320056.1, WP_028321219.1, WP_035253180.1, WP_051184438.1, WP_051184700.1, WP_028320085.1, WP_028320084.1, WP_028321325.1, WP_028321758.1, WP_028321757.1, WP_028320041.1, WP_051184377.1, WP_028320302.1, WP_035253011.1, WP_028322298.1, WP_028319970.1, WP_084516848.1, WP_028321164.1

Subsystem: Arginine and proline metabolism